Propanoyl-CoA degradation in Taenia asiatica

Class: Metabolic intermediate metabolism. Proteins placed by automatic annotation (unreviewed entries).

Sub-pathway: succinyl-CoA from propanoyl-CoA
Step 1 of 3: propionyl-CoA carboxylase (EC 6.4.1.3). Genes: TASK_LOCUS8073 (A0A0R3WBP4)
  propanoyl-CoA + hydrogencarbonate + ATP = (S)-methylmalonyl-CoA + ADP + phosphate + H(+) [RHEA:23720]
